# Amino acid metabolism > biosynthesis > glutamate family > glutamate-derived amino acids > arginine > ornithine carbamoyltransferase

Organism: Beta vulgaris
Source: MapMan bin assignment (PLAZA 5.0)

Genes assigned to this bin (1):
- EL10Ac3g05924

Identifier: 4.1.1.1.2.2
Parent bin: Amino acid metabolism > biosynthesis > glutamate family > glutamate-derived amino acids > arginine
